Organism: Pseudothauera nasutitermitis. Proteins placed by automatic annotation (unreviewed entries).

Member: molybdopterin synthase (EC 2.8.1.12). Genes: moaE (E6C76_03575, A0A4S4B6J4)
  2 [molybdopterin-synthase sulfur-carrier protein]-C-terminal-Gly-aminoethanethioate + cyclic pyranopterin phosphate + H2O = molybdopterin + 2 [molybdopterin-synthase sulfur-carrier protein]-C-terminal Gly-Gly + 2 H(+) [RHEA:26333]
Member: molybdopterin adenylyltransferase (EC 2.7.7.75). Genes: E6C76_18545 (A0A4S4AR94)
  molybdopterin + ATP + H(+) = adenylyl-molybdopterin + diphosphate [RHEA:31331]
Member: molybdopterin molybdotransferase (EC 2.10.1.1). Genes: E6C76_18750 (A0A4S4ARF2), E6C76_03565 (A0A4V3WCJ5)
  adenylyl-molybdopterin + molybdate = Mo-molybdopterin + AMP + H(+) [RHEA:35047]
Member: GTP 3',8-cyclase (EC 4.1.99.22). Genes: moaA (E6C76_05670, A0A4S4B1A4), moaA (E6C76_20925, A0A4V3WAX9)
  GTP + AH2 + S-adenosyl-L-methionine = (8S)-3',8-cyclo-7,8-dihydroguanosine 5'-triphosphate + 5'-deoxyadenosine + L-methionine + A + H(+) [RHEA:49576]
Member: cyclic pyranopterin monophosphate synthase (EC 4.6.1.17). Genes: moaC (E6C76_20865, A0A4S4APC2)
  (8S)-3',8-cyclo-7,8-dihydroguanosine 5'-triphosphate = cyclic pyranopterin phosphate + diphosphate [RHEA:49580]

Pathway: molybdopterin biosynthesis (cofactor biosynthesis) in Pseudothauera nasutitermitis.
